DNA damage response > DNA damage sensing and signalling
Beta vulgaris subsp. vulgaris, MapMan bin assignment (MapMan store resource 534)

Identifier: 14.1
Parent bin: DNA damage response
Child terms with annotated genes: DNA damage response > DNA damage sensing and signalling > ATM pathway (4); DNA damage response > DNA damage sensing and signalling > ATR pathway (8); DNA damage response > DNA damage sensing and signalling > DNA damage response effector (SOG1) (2)

DNA damage response > DNA damage sensing and signalling > ATM pathway (4):
- bv6_143500_xcmy
- bv4_093170_wquw
- bv5_117140_ujaw
- bv3_065520_ecre

DNA damage response > DNA damage sensing and signalling > ATR pathway (8):
bv1_010110_fuzd bv4_075770_qfok bv5_106770_npix bv5_107910_taqs bv6_130260_rphg bv7_165380_cgjs bv9_213440_rywg bv_019050_apxy

DNA damage response > DNA damage sensing and signalling > DNA damage response effector (SOG1) (2):
bv1_001950_ekgh, bv6_155570_rpmu
